Ubiquinone and other terpenoid-quinone biosynthesis - Candidatus Sulfidibacterium hydrothermale
KEGG pathway shyr00130
Organism: Candidatus Sulfidibacterium hydrothermale (Prokaryotes > Bacteria > Bacteroidota > Sulfidibacterium)
Derived from the reference map by orthology, which does not show that the pathway is active here.
Class: Metabolism > Metabolism of cofactors and vitamins

Ubiquinone (UQ), also called coenzyme Q, and plastoquinone (PQ) are electron carriers in oxidative phosphorylation and photosynthesis, respectively. The quinoid nucleus of ubiquinone is derived from the shikimate pathway; 4-hydroxybenzoate is directly formed from chorismate in bacteria, while it can be formed from either chorismate or tyrosine in yeast. The following biosynthesis of terpenoid moiety involves reactions of prenylation, decarboxylation, and three hydroxylations alternating with three methylations. The order of these reactions are somewhat different between bacteria and yeast. Phylloquinone (vitamin K1), menaquinone (vitamin K2), and tocopherol (vitamin E) are fat-soluble vitamins. Phylloquinone is a compound present in all photosynthetic plants serving as a cofactor for photosystem I-mediated electron transport. Menaquinone is an obligatory component of the electron-transfer pathway in bacteria.

## Menaquinone biosynthesis, chorismate (+ polyprenyl-PP) => menaquinol (module M00116, partly present)
(1) Chorismate <=> Isochorismate (R01717, EC 5.4.4.2). Catalysed by isochorismate synthase: LA303_02900.
(2) Isochorismate => 2-Succinyl-5-enolpyruvyl-6-hydroxy-3-cyclohexene-1-carboxylate. Isochorismate + 2-Oxoglutarate <=> 2-Succinyl-5-enolpyruvyl-6-hydroxy-3-cyclohexene-1-carboxylate + CO2 (R08165, EC 2.2.1.9). Catalysed by 2-succinyl-5-enolpyruvyl-6-hydroxy-3-cyclohexene-1-carboxylate synthase: menD (LA303_02895).
(3) 2-Succinyl-5-enolpyruvyl-6-hydroxy-3-cyclohexene-1-carboxylate => (1R,6R)-6-Hydroxy-2-succinylcyclohexa-2,4-diene-1-carboxylate. Reaction R08166. No gene is listed for this step.
(4) (1R,6R)-6-Hydroxy-2-succinylcyclohexa-2,4-diene-1-carboxylate => 2-Succinylbenzoate. 2-Succinylbenzoate + H2O <=> (1R,6R)-6-Hydroxy-2-succinylcyclohexa-2,4-diene-1-carboxylate (R04031, EC 4.2.1.113). Catalysed by o-succinylbenzoate synthase: LA303_03915.
(5) 2-Succinylbenzoate => 2-Succinylbenzoyl-CoA. ATP + 2-Succinylbenzoate + CoA <=> AMP + Diphosphate + 2-Succinylbenzoyl-CoA (R04030, EC 6.2.1.26). Catalysed by o-succinylbenzoate---CoA ligase: LA303_03905.
(6) 2-Succinylbenzoyl-CoA <=> 1,4-Dihydroxy-2-naphthoyl-CoA. 2-Succinylbenzoyl-CoA <=> 1,4-Dihydroxy-2-naphthoyl-CoA + H2O (R07263, EC 4.1.3.36). Catalysed by naphthoate synthase: menB (LA303_03335).
(7) 1,4-Dihydroxy-2-naphthoyl-CoA => 1,4-Dihydroxy-2-naphthoate. 1,4-Dihydroxy-2-naphthoyl-CoA + H2O <=> 1,4-Dihydroxy-2-naphthoate + CoA (R07262, EC 3.1.2.28). Catalysed by 1,4-dihydroxy-2-naphthoyl-CoA hydrolase: LA303_02905.
(8) 1,4-Dihydroxy-2-naphthoate + all-trans-Polyprenyl diphosphate => Demethylmenaquinol. all-trans-Polyprenyl diphosphate + 1,4-Dihydroxy-2-naphthoate <=> Demethylmenaquinol + Diphosphate + CO2 (R10757, EC 2.5.1.74). Catalysed by 1,4-dihydroxy-2-naphthoate polyprenyltransferase: LA303_03340.
(9) Demethylmenaquinol => Menaquinol. Demethylmenaquinol + S-Adenosyl-L-methionine <=> Menaquinol + S-Adenosyl-L-homocysteine (R09736, EC 2.1.1.163). Catalysed by demethylmenaquinone methyltransferase / 2-methoxy-6-polyprenyl-1,4-benzoquinol methylase: ubiE (LA303_08675).

## Further reactions
2-Methoxy-6-all-trans-polyprenyl-1,4-benzoquinol => 5-Methoxy-2-methyl-3-(all-trans-polyprenyl)benzene-1,4-diol. S-Adenosyl-L-methionine + 2-Methoxy-6-all-trans-polyprenyl-1,4-benzoquinol <=> S-Adenosyl-L-homocysteine + 5-Methoxy-2-methyl-3-(all-trans-polyprenyl)benzene-1,4-diol (R09737, EC 2.1.1.201). Catalysed by demethylmenaquinone methyltransferase / 2-methoxy-6-polyprenyl-1,4-benzoquinol methylase: ubiE.
2-Polyprenyl-6-methoxy-1,4-benzoquinone + S-Adenosyl-L-methionine <=> 2-Polyprenyl-3-methyl-6-methoxy-1,4-benzoquinone + S-Adenosyl-L-homocysteine (R08774). Catalysed by demethylmenaquinone methyltransferase / 2-methoxy-6-polyprenyl-1,4-benzoquinol methylase: ubiE.
